A KEGG organism pathway
Organism: Pyrobaculum ferrireducens (Prokaryotes > Archaea > Thermoproteota > Pyrobaculum)
The steps and any description are KEGG's general ones. This genome's genes are matched to them by orthology.

## Reactions
L-Glutamate => 2-Oxoglutarate. L-Glutamate + NAD+ + H2O <=> 2-Oxoglutarate + Ammonia + NADH + H+ (R00243, EC 1.4.1.2). Catalysed by glutamate dehydrogenase: P186_0612.
Taurine => 5-L-Glutamyl-taurine. (5-L-Glutamyl)-peptide + Taurine <=> Peptide + 5-L-Glutamyl-taurine (R01687, EC 2.3.2.2). Catalysed by gamma-glutamyltranspeptidase / glutathione hydrolase: P186_1258.

Name of this pathway: Taurine and hypotaurine metabolism - Pyrobaculum ferrireducens
KEGG pathway pyr00430
Class: Metabolism > Metabolism of other amino acids
